Gluconeogenesis in Paracoccus suum

Class: Carbohydrate biosynthesis. Proteins placed by automatic annotation (unreviewed entries).

Member: glucose-6-phosphate isomerase (EC 5.3.1.9). Genes: pgi (DRW48_07760, A0A344PJP5)
  alpha-D-glucose 6-phosphate = beta-D-fructose 6-phosphate [RHEA:11816]
Member: triose-phosphate isomerase (EC 5.3.1.1). Genes: tpiA (DRW48_08925, A0A344PP76)
  D-glyceraldehyde 3-phosphate = dihydroxyacetone phosphate [RHEA:18585]
Member: phosphoenolpyruvate carboxykinase (ATP) (EC 4.1.1.49). Genes: pckA (DRW48_06130, A0A344PIW3)
  oxaloacetate + ATP = phosphoenolpyruvate + ADP + CO2 [RHEA:18617]
Member: pyruvate carboxylase (EC 6.4.1.1). Genes: DRW48_00430 (A0A344PG67)
  hydrogencarbonate + pyruvate + ATP = oxaloacetate + ADP + phosphate + H(+) [RHEA:20844]
